One subsystem of EMBL GEMs Stenotrophomonas chelatiphaga DSM 21508, a genome-scale metabolic model of Stenotrophomonas chelatiphaga DSM 21508: 97 reactions and 38 genes.
The model file names no subsystems; reactions are grouped by the subsystem or pathway that their identifiers have in BiGG, VMH, KEGG or MetaCyc, so a group may be only a fragment of its pathway.

1. 3-oxoacyl-[acyl-carrier-protein] reductase (n-C4:0), EC 1.1.1.100
   Acetoacetyl-ACP + H+ + NADPH ⇌ (3R)-3-Hydroxyacyl-[acyl-carrier protein] + NADP+  (cytosol)
   Genes: WP_057506681.1 or WP_057506951.1 or WP_057507470.1 or WP_057507496.1 or WP_057507995.1 or WP_057508628.1

2. 3-hydroxyacyl-[acyl-carrier-protein] dehydratase (n-C4:0), EC 4.2.1.58
   (3R)-3-Hydroxyacyl-[acyl-carrier protein] → But-2-enoyl-[acyl-carrier protein] + H2O  (cytosol)
   Genes: WP_042614942.1 or WP_057507850.1

3. Enoyl-[acyl-carrier-protein] reductase (NADH) (n-C4:0), EC 2.3.1.-
   But-2-enoyl-[acyl-carrier protein] + H+ + NADH → Butyryl-ACP (n-C4:0ACP) + NAD+  (cytosol)
   Genes: WP_057509197.1

4. 3-oxoacyl-[acyl-carrier-protein] synthase (n-C6:0), EC 2.3.1.86
   Butyryl-ACP (n-C4:0ACP) + H+ + Malonyl-[acyl-carrier protein] → 3-Oxohexanoyl-[acyl-carrier protein] + Acyl carrier protein + CO2  (cytosol)
   Genes: WP_057506949.1 or WP_057507087.1 or WP_057507139.1 or WP_057507902.1

5. 3-oxoacyl-[acyl-carrier-protein] reductase (n-C6:0), EC 2.3.1.86
   3-Oxohexanoyl-[acyl-carrier protein] + H+ + NADPH ⇌ (R)-3-Hydroxyhexanoyl-[acyl-carrier protein] + NADP+  (cytosol)
   Genes: WP_057506681.1 or WP_057506951.1 or WP_057507470.1 or WP_057507496.1 or WP_057507995.1 or WP_057508628.1

6. 3-hydroxyacyl-[acyl-carrier-protein] dehydratase (n-C6:0), EC 4.2.1.59
   (R)-3-Hydroxyhexanoyl-[acyl-carrier protein] → H2O + Trans-Hex-2-enoyl-[acyl-carrier protein]  (cytosol)
   Genes: WP_042614942.1 or WP_057507850.1

7. Enoyl-[acyl-carrier-protein] reductase (NADH) (n-C6:0), EC 2.3.1.-
   H+ + NADH + Trans-Hex-2-enoyl-[acyl-carrier protein] → Hexanoyl-ACP (n-C6:0ACP) + NAD+  (cytosol)
   Genes: WP_057509197.1

8. 3-oxoacyl-[acyl-carrier-protein] synthase (n-C8:0), EC 2.3.1.86
   H+ + Hexanoyl-ACP (n-C6:0ACP) + Malonyl-[acyl-carrier protein] → 3-Oxooctanoyl-[acyl-carrier protein] + Acyl carrier protein + CO2  (cytosol)
   Genes: WP_057506949.1 or WP_057507087.1 or WP_057507139.1 or WP_057507902.1

9. 3-oxoacyl-[acyl-carrier-protein] reductase (n-C8:0), EC 2.3.1.86
   3-Oxooctanoyl-[acyl-carrier protein] + H+ + NADPH ⇌ (R)-3-Hydroxyoctanoyl-[acyl-carrier protein] + NADP+  (cytosol)
   Genes: WP_057506681.1 or WP_057506951.1 or WP_057507470.1 or WP_057507496.1 or WP_057507995.1 or WP_057508628.1

10. 3-hydroxyacyl-[acyl-carrier-protein] dehydratase (n-C8:0), EC 4.2.1.59
   (R)-3-Hydroxyoctanoyl-[acyl-carrier protein] → H2O + Trans-Oct-2-enoyl-[acyl-carrier protein]  (cytosol)
   Genes: WP_042614942.1 or WP_057507850.1

11. Enoyl-[acyl-carrier-protein] reductase (NADH) (n-C8:0), EC 2.3.1.-
   H+ + NADH + Trans-Oct-2-enoyl-[acyl-carrier protein] → NAD+ + Octanoyl-ACP (n-C8:0ACP)  (cytosol)
   Genes: WP_057509197.1

12. 3-oxoacyl-[acyl-carrier-protein] synthase (n-C10:0), EC 2.3.1.86
   H+ + Malonyl-[acyl-carrier protein] + Octanoyl-ACP (n-C8:0ACP) → 3-Oxodecanoyl-[acyl-carrier protein] + Acyl carrier protein + CO2  (cytosol)
   Genes: WP_057506949.1 or WP_057507087.1 or WP_057507139.1 or WP_057507902.1

13. 3-oxoacyl-[acyl-carrier-protein] reductase (n-C10:0), EC 2.3.1.86
   3-Oxodecanoyl-[acyl-carrier protein] + H+ + NADPH ⇌ (R)-3-Hydroxydecanoyl-[acyl-carrier protein] + NADP+  (cytosol)
   Genes: WP_057506681.1 or WP_057506951.1 or WP_057507470.1 or WP_057507496.1 or WP_057507995.1 or WP_057508628.1

14. 3-hydroxyacyl-[acyl-carrier-protein] dehydratase (n-C10:0), EC 4.2.1.59
   (R)-3-Hydroxydecanoyl-[acyl-carrier protein] → H2O + Trans-Dec-2-enoyl-[acyl-carrier protein]  (cytosol)
   Genes: WP_042614942.1 or WP_057507850.1

15. Enoyl-[acyl-carrier-protein] reductase (NADH) (n-C10:0), EC 2.3.1.-
   H+ + NADH + Trans-Dec-2-enoyl-[acyl-carrier protein] → Decanoyl-ACP (n-C10:0ACP) + NAD+  (cytosol)
   Genes: WP_057509197.1

16. 3-oxoacyl-[acyl-carrier-protein] synthase (n-C12:0), EC 2.3.1.86
   Decanoyl-ACP (n-C10:0ACP) + H+ + Malonyl-[acyl-carrier protein] → 3-Oxododecanoyl-[acyl-carrier protein] + Acyl carrier protein + CO2  (cytosol)
   Genes: WP_057506949.1 or WP_057507087.1 or WP_057507139.1 or WP_057507902.1

17. 3-oxoacyl-[acyl-carrier-protein] reductase (n-C12:0), EC 2.3.1.86
   3-Oxododecanoyl-[acyl-carrier protein] + H+ + NADPH ⇌ (R)-3-Hydroxydodecanoyl-[acyl-carrier protein] + NADP+  (cytosol)
   Genes: WP_057506681.1 or WP_057506951.1 or WP_057507470.1 or WP_057507496.1 or WP_057507995.1 or WP_057508628.1

18. 3-hydroxyacyl-[acyl-carrier-protein] dehydratase (n-C12:0), EC 4.2.1.59
   (R)-3-Hydroxydodecanoyl-[acyl-carrier protein] → H2O + Trans-Dodec-2-enoyl-[acyl-carrier protein]  (cytosol)
   Genes: WP_042614942.1 or WP_057507850.1

19. Enoyl-[acyl-carrier-protein] reductase (NADH) (n-C12:0), EC 2.3.1.-
   H+ + NADH + Trans-Dodec-2-enoyl-[acyl-carrier protein] → Dodecanoyl-ACP (n-C12:0ACP) + NAD+  (cytosol)
   Genes: WP_057509197.1

20. 3-oxoacyl-[acyl-carrier-protein] synthase (n-C14:0), EC 2.3.1.86
   Dodecanoyl-ACP (n-C12:0ACP) + H+ + Malonyl-[acyl-carrier protein] → 3-Oxotetradecanoyl-[acyl-carrier protein] + Acyl carrier protein + CO2  (cytosol)
   Genes: WP_057506949.1 or WP_057507087.1 or WP_057507139.1 or WP_057507902.1

21. 3-oxoacyl-[acyl-carrier-protein] reductase (n-C14:0), EC 2.3.1.86
   3-Oxotetradecanoyl-[acyl-carrier protein] + H+ + NADPH ⇌ (R)-3-Hydroxytetradecanoyl-[acyl-carrier protein] + NADP+  (cytosol)
   Genes: WP_057506681.1 or WP_057506951.1 or WP_057507470.1 or WP_057507496.1 or WP_057507995.1 or WP_057508628.1

22. 3-hydroxyacyl-[acyl-carrier-protein] dehydratase (n-C14:0), EC 4.2.1.59
   (R)-3-Hydroxytetradecanoyl-[acyl-carrier protein] → H2O + Trans-Tetradec-2-enoyl-[acyl-carrier protein]  (cytosol)
   Genes: WP_042614942.1 or WP_057507850.1

23. Enoyl-[acyl-carrier-protein] reductase (NADH) (n-C14:0), EC 2.3.1.-
   H+ + NADH + Trans-Tetradec-2-enoyl-[acyl-carrier protein] → Myristoyl-ACP (n-C14:0ACP) + NAD+  (cytosol)
   Genes: WP_057509197.1

24. 3-oxoacyl-[acyl-carrier-protein] synthase (n-C16:0), EC 2.3.1.86
   H+ + Malonyl-[acyl-carrier protein] + Myristoyl-ACP (n-C14:0ACP) → 3-Oxohexadecanoyl-[acyl-carrier protein] + Acyl carrier protein + CO2  (cytosol)
   Genes: WP_057506949.1 or WP_057507087.1 or WP_057507139.1 or WP_057507902.1

25. 3-oxoacyl-[acyl-carrier-protein] reductase (n-C16:0), EC 2.3.1.86
   3-Oxohexadecanoyl-[acyl-carrier protein] + H+ + NADPH ⇌ R-3-hydroxypalmitoyl-[acyl-carrier protein] + NADP+  (cytosol)
   Genes: WP_057506681.1 or WP_057506951.1 or WP_057507470.1 or WP_057507496.1 or WP_057507995.1 or WP_057508628.1

26. 3-hydroxyacyl-[acyl-carrier-protein] dehydratase (n-C16:0), EC 4.2.1.59
   R-3-hydroxypalmitoyl-[acyl-carrier protein] → H2O + Trans-Hexadec-2-enoyl-[acyl-carrier protein]  (cytosol)
   Genes: WP_042614942.1 or WP_057507850.1

27. Enoyl-[acyl-carrier-protein] reductase (NADH) (n-C16:0), EC 1.3.1.9
   H+ + NADH + Trans-Hexadec-2-enoyl-[acyl-carrier protein] → NAD+ + Palmitoyl-ACP (n-C16:0ACP)  (cytosol)
   Genes: WP_057509197.1

28. 3-oxoacyl-[acyl-carrier-protein] synthase (n-C18:0), EC 2.3.1.41
   H+ + Malonyl-[acyl-carrier protein] + Palmitoyl-ACP (n-C16:0ACP) → 3-Oxooctadecanoyl-[acyl-carrier protein] + Acyl carrier protein + CO2  (cytosol)
   Genes: WP_057506949.1 or WP_057507087.1 or WP_057507139.1 or WP_057507902.1

29. 3-oxoacyl-[acyl-carrier-protein] reductase (n-C18:0), EC 1.1.1.100
   3-Oxooctadecanoyl-[acyl-carrier protein] + H+ + NADPH ⇌ (R)-3-Hydroxyoctadecanoyl-[acyl-carrier protein] + NADP+  (cytosol)
   Genes: WP_057506681.1 or WP_057506951.1 or WP_057507470.1 or WP_057507496.1 or WP_057507995.1 or WP_057508628.1

30. 3-hydroxyacyl-[acyl-carrier-protein] dehydratase (n-C18:0), EC 4.2.1.61
   (R)-3-Hydroxyoctadecanoyl-[acyl-carrier protein] → H2O + Trans-octadec-2-enoyl-[acyl-carrier protein]  (cytosol)
   Genes: WP_042614942.1 or WP_057507850.1

31. Enoyl-[acyl-carrier-protein] reductase (NADH) (n-C18:0), EC 1.3.1.9
   H+ + NADH + Trans-octadec-2-enoyl-[acyl-carrier protein] → NAD+ + Octadecanoyl-ACP (n-C18:0ACP)  (cytosol)
   Genes: WP_057509197.1

32. Acyl-[acyl-carrier-protein] synthetase (n-C14:0), EC 6.2.1.20
   Acyl carrier protein + ATP + Tetradecanoate (n-C14:0) → AMP + Myristoyl-ACP (n-C14:0ACP) + Diphosphate  (cytosol)
   Genes: WP_057509273.1

33. Acyl-[acyl-carrier-protein] synthetase  (n-C14:1), EC 6.2.1.20
   Acyl carrier protein + ATP + Tetradecenoate (n-C14:1) → AMP + Diphosphate + Cis-tetradec-7-enoyl-[acyl-carrier protein] (n-C14:1)  (cytosol)
   Genes: WP_057509273.1

34. 3-oxoacyl-[acyl-carrier-protein] synthase (n-C16:1), EC 2.3.1.41
   H+ + Malonyl-[acyl-carrier protein] + Cis-tetradec-7-enoyl-[acyl-carrier protein] (n-C14:1) → 3-oxo-cis-palm-9-eoyl-[acyl-carrier protein] + Acyl carrier protein + CO2  (cytosol)
   Genes: WP_057506949.1 or WP_057507087.1 or WP_057507139.1 or WP_057507902.1

35. 3-oxoacyl-[acyl-carrier-protein] reductase (n-C16:1), EC 1.1.1.100
   3-oxo-cis-palm-9-eoyl-[acyl-carrier protein] + H+ + NADPH → (R)-3-hydroxy-cis-palm-9-eoyl-[acyl-carrier protein] + NADP+  (cytosol)
   Genes: WP_057506681.1 or WP_057506951.1 or WP_057507470.1 or WP_057507496.1 or WP_057507995.1 or WP_057508628.1

36. 3-hydroxyacyl-[acyl-carrier-protein] dehydratase (n-C16:1), EC 4.2.1.61
   (R)-3-hydroxy-cis-palm-9-eoyl-[acyl-carrier protein] → H2O + Trans-3-cis-9-palmitoleoyl-[acyl-carrier protein]  (cytosol)
   Genes: WP_042614942.1 or WP_057507850.1

37. Enoyl-[acyl-carrier-protein] reductase (NADH) (n-C16:1), EC 1.3.1.9
   H+ + NADH + Trans-3-cis-9-palmitoleoyl-[acyl-carrier protein] → Cis-hexadec-9-enoyl-[acyl-carrier protein] (n-C16:1) + NAD+  (cytosol)
   Genes: WP_057509197.1

38. 3-oxoacyl-[acyl-carrier-protein] synthase (n-C18:1), EC 2.3.1.179
   H+ + Cis-hexadec-9-enoyl-[acyl-carrier protein] (n-C16:1) + Malonyl-[acyl-carrier protein] → 3-oxo-cis-vacc-11-enoyl-[acyl-carrier protein] + Acyl carrier protein + CO2  (cytosol)
   Genes: WP_057506949.1 or WP_057507087.1 or WP_057507139.1 or WP_057507902.1

39. 3-oxoacyl-[acyl-carrier-protein] reductase (n-C18:1), EC 1.1.1.100
   3-oxo-cis-vacc-11-enoyl-[acyl-carrier protein] + H+ + NADPH → (R)-3-hydroxy-cis-vacc-11-enoyl-[acyl-carrier protein] + NADP+  (cytosol)
   Genes: WP_057506681.1 or WP_057506951.1 or WP_057507470.1 or WP_057507496.1 or WP_057507995.1 or WP_057508628.1

40. 3-hydroxyacyl-[acyl-carrier-protein] dehydratase (n-C18:1), EC 4.2.1.61
   (R)-3-hydroxy-cis-vacc-11-enoyl-[acyl-carrier protein] → H2O + Trans-3-cis-11-vacceoyl-[acyl-carrier protein]  (cytosol)
   Genes: WP_042614942.1 or WP_057507850.1

41. Enoyl-[acyl-carrier-protein] reductase (NADH) (n-C18:1), EC 1.3.1.9
   H+ + NADH + Trans-3-cis-11-vacceoyl-[acyl-carrier protein] → NAD+ + Cis-octadec-11-enoyl-[acyl-carrier protein] (n-C18:1)  (cytosol)
   Genes: WP_057509197.1

42. Acyl-[acyl-carrier-protein] synthetase  (n-C16:0), EC 6.2.1.20
   Acyl carrier protein + ATP + Hexadecanoate (n-C16:0) → AMP + Palmitoyl-ACP (n-C16:0ACP) + Diphosphate  (cytosol)
   Genes: WP_057509273.1

43. Acyl-[acyl-carrier-protein] synthetase  (n-C16:1)
   Acyl carrier protein + ATP + Hexadecenoate (n-C16:1) → AMP + Cis-hexadec-9-enoyl-[acyl-carrier protein] (n-C16:1) + Diphosphate  (cytosol)
   Genes: WP_057509273.1

44. Acyl-[acyl-carrier-protein] synthetase  (n-C18:1)
   Acyl carrier protein + ATP + Octadecenoate (n-C18:1) → AMP + Cis-octadec-11-enoyl-[acyl-carrier protein] (n-C18:1) + Diphosphate  (cytosol)
   Genes: WP_057509273.1

45. Acyl-[acyl-carrier-protein] synthetase  (n-C18:0), EC 6.2.1.20
   Acyl carrier protein + ATP + Octadecanoate (n-C18:0) → AMP + Octadecanoyl-ACP (n-C18:0ACP) + Diphosphate  (cytosol)
   Genes: WP_057509273.1

46. Acyl-[acyl-carrier-protein] synthetase  (n-C12:0), EC 6.2.1.
   Acyl carrier protein + ATP + Dodecanoate (n-C12:0) → AMP + Dodecanoyl-ACP (n-C12:0ACP) + Diphosphate  (cytosol)
   Genes: WP_057509273.1

47. Acyl-[acyl-carrier-protein] synthetase  (n-C10:0), EC 6.2.1.20
   Acyl carrier protein + ATP + Decanoate (n-C10:0) → AMP + Decanoyl-ACP (n-C10:0ACP) + Diphosphate  (cytosol)
   Genes: WP_057509273.1

48. Acyl-[acyl-carrier-protein] synthetase  (n-C8:0), EC 6.2.1.
   Acyl carrier protein + ATP + Octanoate (n-C8:0) → AMP + Octanoyl-ACP (n-C8:0ACP) + Diphosphate  (cytosol)
   Genes: WP_057509273.1

49. Trans-2-decenoyl-ACP isomerase
   Trans-Dec-2-enoyl-[acyl-carrier protein] ⇌ Cis-dec-3-enoyl-[acyl-carrier protein] (n-C10:1)  (cytosol)
   Genes: WP_042614942.1 or WP_057507850.1

50. 3-oxoacyl-[acyl-carrier-protein] synthase (n-C12:1), EC 2.3.1.41
   Cis-dec-3-enoyl-[acyl-carrier protein] (n-C10:1) + H+ + Malonyl-[acyl-carrier protein] → 3-oxo-cis-dodec-5-enoyl-[acyl-carrier protein] + Acyl carrier protein + CO2  (cytosol)
   Genes: WP_057506949.1 or WP_057507087.1 or WP_057507139.1 or WP_057507902.1

51. 3-oxoacyl-[acyl-carrier-protein] reductase (n-C12:1), EC 1.1.1.100
   3-oxo-cis-dodec-5-enoyl-[acyl-carrier protein] + H+ + NADPH → (R)-3-hydroxy-cis-dodec-5-enoyl-[acyl-carrier protein] + NADP+  (cytosol)
   Genes: WP_057506681.1 or WP_057506951.1 or WP_057507470.1 or WP_057507496.1 or WP_057507995.1 or WP_057508628.1

52. 3-hydroxyacyl-[acyl-carrier-protein] dehydratase (n-C12:1), EC 4.2.1.61
   (R)-3-hydroxy-cis-dodec-5-enoyl-[acyl-carrier protein] → H2O + Trans-3-cis-5-dodecenoyl-[acyl-carrier protein]  (cytosol)
   Genes: WP_042614942.1 or WP_057507850.1

53. Enoyl-[acyl-carrier-protein] reductase (NADH) (n-C12:1), EC 1.3.1.9
   H+ + NADH + Trans-3-cis-5-dodecenoyl-[acyl-carrier protein] → Cis-dodec-5-enoyl-[acyl-carrier protein] (n-C12:1) + NAD+  (cytosol)
   Genes: WP_057509197.1

54. 3-oxoacyl-[acyl-carrier-protein] synthase (n-C14:1), EC 2.3.1.41
   Cis-dodec-5-enoyl-[acyl-carrier protein] (n-C12:1) + H+ + Malonyl-[acyl-carrier protein] → 3-oxo-cis-myristol-7-eoyl-[acyl-carrier protein] + Acyl carrier protein + CO2  (cytosol)
   Genes: WP_057506949.1 or WP_057507087.1 or WP_057507139.1 or WP_057507902.1

55. 3-oxoacyl-[acyl-carrier-protein] reductase (n-C14:1), EC 1.1.1.100
   3-oxo-cis-myristol-7-eoyl-[acyl-carrier protein] + H+ + NADPH → (R)-3-hydroxy-cis-myristol-7-eoyl-[acyl-carrier protein] + NADP+  (cytosol)
   Genes: WP_057506681.1 or WP_057506951.1 or WP_057507470.1 or WP_057507496.1 or WP_057507995.1 or WP_057508628.1

56. 3-hydroxyacyl-[acyl-carrier-protein] dehydratase (n-C14:1), EC 4.2.1.61
   (R)-3-hydroxy-cis-myristol-7-eoyl-[acyl-carrier protein] → H2O + Trans-3-cis-7-myristoleoyl-[acyl-carrier protein]  (cytosol)
   Genes: WP_042614942.1 or WP_057507850.1

57. Enoyl-[acyl-carrier-protein] reductase (NADH) (n-C14:1), EC 1.3.1.9
   H+ + NADH + Trans-3-cis-7-myristoleoyl-[acyl-carrier protein] → NAD+ + Cis-tetradec-7-enoyl-[acyl-carrier protein] (n-C14:1)  (cytosol)
   Genes: WP_057509197.1

58. D-alanine-D-alanine ligase (reversible), EC 6.3.2.4
   2 D-Alanine + ATP ⇌ ADP + D-Alanyl-D-alanine + H+ + Phosphate  (cytosol)
   Genes: WP_057507812.1

59. UDP-N-acetylmuramoyl-L-alanyl-D-glutamyl-meso-2,6-diaminopimeloyl-D-alanyl-D-alanine synthetase, EC 6.3.2.10
   D-Alanyl-D-alanine + ATP + UDP-N-acetylmuramoyl-L-alanyl-D-gamma-glutamyl-meso-2,6-diaminopimelate → ADP + H+ + Phosphate + UDP-N-acetylmuramoyl-L-alanyl-D-glutamyl-meso-2,6-diaminopimeloyl-D-alanyl-D-alanine  (cytosol)
   Genes: WP_057507807.1

60. Phospho-N-acetylmuramoyl-pentapeptide-transferase (meso-2,6-diaminopimelate), EC 2.7.8.13
   Undecaprenyl phosphate + UDP-N-acetylmuramoyl-L-alanyl-D-glutamyl-meso-2,6-diaminopimeloyl-D-alanyl-D-alanine → Undecaprenyl-diphospho-N-acetylmuramoyl-L-alanyl-D-glutamyl-meso-2,6-diaminopimeloyl-D-alanyl-D-alanine + UMP  (cytosol)
   Genes: WP_057507808.1

61. UDP-N-acetylglucosamine-N-acetylmuramyl-(pentapeptide)pyrophosphoryl-undecaprenol N-acetylglucosamine transferase, EC 2.4.1.227
   UDP-N-acetyl-D-glucosamine + Undecaprenyl-diphospho-N-acetylmuramoyl-L-alanyl-D-glutamyl-meso-2,6-diaminopimeloyl-D-alanyl-D-alanine → H+ + Undecaprenyl-diphospho-N-acetylmuramoyl-(N-acetylglucosamine)-L-ala-D-glu-meso-2,6-diaminopimeloyl-D-ala-D-ala + UDP  (cytosol)
   Genes: WP_057507810.1

62. Fatty-acid-CoA ligase (decanoate transport via vectoral Co-A coupling)
   ATP [cytosol] + CoA [cytosol] + Decanoate (n-C10:0) [periplasm] + H+ [periplasm] → AMP [cytosol] + Decanoyl-CoA (n-C10:0CoA) [cytosol] + H+ [cytosol] + Diphosphate [cytosol]
   Genes: WP_057508577.1 or WP_057687528.1

63. Fatty-acid-CoA thioesterase (decanoate), EC 3.1.2.2
   Decanoyl-CoA (n-C10:0CoA) + H2O → CoA + Decanoate (n-C10:0) + H+  (cytosol)
   Genes: WP_057508865.1

64. Fatty-acid-CoA ligase (dodecanoate transport via vectoral Co-A coupling)
   ATP [cytosol] + CoA [cytosol] + Dodecanoate (n-C12:0) [periplasm] + H+ [periplasm] → AMP [cytosol] + Dodecanoyl-CoA (n-C12:0CoA) [cytosol] + H+ [cytosol] + Diphosphate [cytosol]
   Genes: WP_057508577.1 or WP_057687528.1

65. Fatty-acid-CoA thioesterase (dodecanoate), EC 3.1.2.2
   Dodecanoyl-CoA (n-C12:0CoA) + H2O → CoA + Dodecanoate (n-C12:0) + H+  (cytosol)
   Genes: WP_057508865.1

66. Fatty-acid-CoA ligase (tetradecanoate transport via vectoral Co-A coupling)
   ATP [cytosol] + CoA [cytosol] + H+ [periplasm] + Tetradecanoate (n-C14:0) [periplasm] → AMP [cytosol] + H+ [cytosol] + Diphosphate [cytosol] + Tetradecanoyl-CoA (n-C14:0CoA) [cytosol]
   Genes: WP_057508577.1 or WP_057687528.1

67. Fatty-acid-CoA thioesterase (tetradecanoate), EC 3.1.2.2
   H2O + Tetradecanoyl-CoA (n-C14:0CoA) → CoA + H+ + Tetradecanoate (n-C14:0)  (cytosol)
   Genes: WP_057507584.1 or WP_057508865.1

68. Fatty-acid-CoA ligase (tetradecenoate transport via vectoral Co-A coupling)
   ATP [cytosol] + CoA [cytosol] + H+ [periplasm] + Tetradecenoate (n-C14:1) [periplasm] → AMP [cytosol] + H+ [cytosol] + Diphosphate [cytosol] + Tetradecenoyl-CoA (n-C14:1CoA) [cytosol]
   Genes: WP_057687528.1

69. Fatty-acid-CoA thioesterase (tetradecenoate)
   H2O + Tetradecenoyl-CoA (n-C14:1CoA) → CoA + H+ + Tetradecenoate (n-C14:1)  (cytosol)
   Genes: WP_057508865.1

70. Fatty-acid-CoA ligase (hexadecanoate transport via vectoral Co-A coupling)
   ATP [cytosol] + CoA [cytosol] + H+ [periplasm] + Hexadecanoate (n-C16:0) [periplasm] → AMP [cytosol] + H+ [cytosol] + Palmitoyl-CoA (n-C16:0CoA) [cytosol] + Diphosphate [cytosol]
   Genes: WP_057508577.1 or WP_057687528.1

71. Fatty-acid-CoA thioesterase (hexadecanoate), EC 3.1.2.22
   H2O + Palmitoyl-CoA (n-C16:0CoA) → CoA + H+ + Hexadecanoate (n-C16:0)  (cytosol)
   Genes: WP_057507584.1 or WP_057508865.1

72. Fatty-acid-CoA ligase (hexadecenoate transport via vectoral Co-A coupling)
   ATP [cytosol] + CoA [cytosol] + H+ [periplasm] + Hexadecenoate (n-C16:1) [periplasm] → AMP [cytosol] + H+ [cytosol] + Hexadecenoyl-CoA (n-C16:1CoA) [cytosol] + Diphosphate [cytosol]
   Genes: WP_057687528.1

73. Fatty-acid-CoA thioesterase (hexadecenoate)
   H2O + Hexadecenoyl-CoA (n-C16:1CoA) → CoA + H+ + Hexadecenoate (n-C16:1)  (cytosol)
   Genes: WP_057507584.1 or WP_057508865.1

74. Fatty-acid-CoA ligase (octadecanoate transport via vectoral Co-A coupling)
   ATP [cytosol] + CoA [cytosol] + H+ [periplasm] + Octadecanoate (n-C18:0) [periplasm] → AMP [cytosol] + H+ [cytosol] + Diphosphate [cytosol] + Stearoyl-CoA (n-C18:0CoA) [cytosol]
   Genes: WP_057687528.1

75. Fatty-acid-CoA thioesterase (octadecanoate), EC 3.1.2.2
   H2O + Stearoyl-CoA (n-C18:0CoA) → CoA + H+ + Octadecanoate (n-C18:0)  (cytosol)
   Genes: WP_057508865.1

76. Fatty-acid-CoA ligase (octadecenoate transport via vectoral Co-A coupling)
   ATP [cytosol] + CoA [cytosol] + H+ [periplasm] + Octadecenoate (n-C18:1) [periplasm] → AMP [cytosol] + H+ [cytosol] + Octadecenoyl-CoA (n-C18:1CoA) [cytosol] + Diphosphate [cytosol]
   Genes: WP_057687528.1

77. Fatty-acid-CoA thioesterase (octadecenoate)
   H2O + Octadecenoyl-CoA (n-C18:1CoA) → CoA + H+ + Octadecenoate (n-C18:1)  (cytosol)
   Genes: WP_057508865.1

78. Fatty-acid-CoA ligase (hexanoate transport via vectoral Co-A coupling)
   ATP [cytosol] + CoA [cytosol] + H+ [periplasm] + Hexanoate (n-C6:0) [periplasm] → AMP [cytosol] + H+ [cytosol] + Hexanoyl-CoA (n-C6:0CoA) [cytosol] + Diphosphate [cytosol]
   Genes: WP_057508577.1 or WP_057687528.1

79. Fatty-acid-CoA thioesterase (hexanoate)
   H2O + Hexanoyl-CoA (n-C6:0CoA) → CoA + H+ + Hexanoate (n-C6:0)  (cytosol)
   Genes: WP_057508865.1

80. Fatty-acid-CoA ligase (octanoate transport via vectoral Co-A coupling)
   ATP [cytosol] + CoA [cytosol] + H+ [periplasm] + Octanoate (n-C8:0) [periplasm] → AMP [cytosol] + H+ [cytosol] + Octanoyl-CoA (n-C8:0CoA) [cytosol] + Diphosphate [cytosol]
   Genes: WP_057508577.1 or WP_057687528.1

81. Fatty-acid-CoA thioesterase (octanoate)
   H2O + Octanoyl-CoA (n-C8:0CoA) → CoA + H+ + Octanoate (n-C8:0)  (cytosol)
   Genes: WP_057508865.1

82. Glucosamine-1-phosphate N-acetyltransferase, EC 2.3.1.157
   Acetyl-CoA + D-Glucosamine 1-phosphate → N-Acetyl-D-glucosamine 1-phosphate + CoA + H+  (cytosol)
   Genes: WP_057508087.1

83. UDP-N-acetylglucosamine diphosphorylase, EC 2.7.7.23
   N-Acetyl-D-glucosamine 1-phosphate + H+ + UTP → Diphosphate + UDP-N-acetyl-D-glucosamine  (cytosol)
   Genes: WP_057508087.1

84. UDP-N-acetylglucosamine 1-carboxyvinyltransferase, EC 2.5.1.7
   Phosphoenolpyruvate + UDP-N-acetyl-D-glucosamine → Phosphate + UDP-N-acetyl-3-O-(1-carboxyvinyl)-D-glucosamine  (cytosol)

85. UDP-N-acetylenolpyruvoylglucosamine reductase, EC 1.3.1.98
   H+ + NADPH + UDP-N-acetyl-3-O-(1-carboxyvinyl)-D-glucosamine → NADP+ + UDP-N-acetylmuramate  (cytosol)
   Genes: WP_057506714.1

86. UDP-N-acetylmuramoyl-L-alanine synthetase, EC 6.3.2.8
   L-Alanine + ATP + UDP-N-acetylmuramate → ADP + H+ + Phosphate + UDP-N-acetylmuramoyl-L-alanine  (cytosol)
   Genes: WP_057507811.1

87. UDP-N-acetylmuramoyl-L-alanyl-D-glutamate synthetase, EC 6.3.2.9
   ATP + D-Glutamate + UDP-N-acetylmuramoyl-L-alanine → ADP + H+ + Phosphate + UDP-N-acetylmuramoyl-L-alanyl-D-glutamate  (cytosol)
   Genes: WP_057507035.1

88. UDP-N-acetylmuramoyl-L-alanyl-D-glutamyl-meso-2,6-diaminopimelate synthetase, EC 6.3.2.13
   Meso-2,6-Diaminoheptanedioate + ATP + UDP-N-acetylmuramoyl-L-alanyl-D-glutamate → ADP + H+ + Phosphate + UDP-N-acetylmuramoyl-L-alanyl-D-gamma-glutamyl-meso-2,6-diaminopimelate  (cytosol)
   Genes: WP_057507806.1

89. UTP-glucose-1-phosphate uridylyltransferase (irreversible), EC 2.7.7.9
   D-Glucose 1-phosphate + H+ + UTP → Diphosphate + UDPglucose  (cytosol)
   Genes: WP_057506693.1

90. UDPglucose 6-dehydrogenase, EC 1.1.1.22
   H2O + 2 NAD+ + UDPglucose → 3 H+ + 2 NADH + UDP-D-glucuronate  (cytosol)
   Genes: WP_057508520.1

91. Glutamine-fructose-6-phosphate transaminase, EC 2.6.1.16
   D-Fructose 6-phosphate + L-Glutamine → D-Glucosamine 6-phosphate + L-Glutamate  (cytosol)
   Genes: WP_057508080.1 or WP_057509308.1

92. Phosphoglucosamine mutase, EC 5.4.2.10
   D-Glucosamine 1-phosphate ⇌ D-Glucosamine 6-phosphate  (cytosol)
   Genes: WP_057508804.1

93. Mannose-1-phosphate guanylyltransferase (GDP), EC 2.7.7.22
   GDP + H+ + D-Mannose 1-phosphate → GDP-D-mannose + Phosphate  (cytosol)
   Genes: WP_057508075.1 or WP_057508396.1

94. GDP-mannose mannosyl hydrolase
   GDP-D-mannose + H2O → GDP + H+ + D-Mannose  (cytosol)

95. Myo-inositol 1-phosphatase, EC 3.1.3.25
   H2O + 1D-myo-Inositol 1-phosphate → Myo-Inositol + Phosphate  (cytosol)
   Genes: WP_042615229.1

96. DTDP-4-dehydrorhamnose reductase, EC 1.1.1.133
   DTDP-4-dehydro-6-deoxy-L-mannose + H+ + NADPH → DTDP-L-rhamnose + NADP+  (cytosol)
   Genes: WP_057508395.1

97. Undecaprenyl-diphosphatase
   H2O + Undecaprenyl diphosphate → H+ + Phosphate + Undecaprenyl phosphate  (cytosol)
   Genes: WP_057506993.1 or WP_057509242.1

Genes: WP_042614942.1, WP_057507850.1, WP_057506681.1, WP_057506951.1, WP_057507470.1, WP_057507496.1, WP_057507995.1, WP_057508628.1, WP_057506949.1, WP_057507087.1, WP_057507139.1, WP_057507902.1, WP_057509273.1, WP_057507812.1, WP_057509197.1, WP_057508865.1, WP_057507584.1, WP_057508577.1, WP_057687528.1, WP_057508087.1, WP_057506693.1, WP_057508080.1, WP_057509308.1, WP_057508075.1, WP_057508396.1, WP_042615229.1, WP_057507808.1, WP_057508804.1, WP_057508395.1, WP_057507806.1, WP_057507810.1, WP_057507035.1, WP_057507811.1, WP_057506714.1, WP_057506993.1, WP_057509242.1, WP_057508520.1, WP_057507807.1

Subsystem: Cell Envelope Biosynthesis